Peroxisome - Dolosigranulum savutiense
KEGG pathway dst04146
Organism: Dolosigranulum savutiense (Prokaryotes > Bacteria > Bacilli > Dolosigranulum)
The steps and any description are KEGG's general ones. This genome's genes are matched to them by orthology.
Only part of this genome's gene assignments is listed here.
Class: Cellular Processes > Transport and catabolism

[Genes]
* mvk (VUQ06_06135): mevalonate kinase [K00869; EC 2.7.1.36]
* VUQ06_09060: superoxide dismutase [K04564; EC 1.15.1.1]
